Organism: Pasteurella felis. Proteins placed by automatic annotation (unreviewed entries).

Sub-pathway: IMP from 5-formamido-1-(5-phospho-D-ribosyl)imidazole-4-carboxamide
Step 1 of 1: IMP cyclohydrolase (EC 3.5.4.10); phosphoribosylaminoimidazolecarboxamide formyltransferase (EC 2.1.2.3). Genes: purH (B0188_09030, A0A1T0AWS7)
  IMP + H2O = 5-formamido-1-(5-phospho-D-ribosyl)imidazole-4-carboxamide [RHEA:18445]
  (6R)-10-formyltetrahydrofolate + 5-amino-1-(5-phospho-beta-D-ribosyl)imidazole-4-carboxamide = 5-formamido-1-(5-phospho-D-ribosyl)imidazole-4-carboxamide + (6S)-5,6,7,8-tetrahydrofolate [RHEA:22192]

Sub-pathway: N(1)-(5-phospho-D-ribosyl)glycinamide from 5-phospho-alpha-D-ribose 1-diphosphate
Step 1 of 2: amidophosphoribosyltransferase (EC 2.4.2.14). Genes: purF (B0188_09750, A0A1T0AW26)
  5-phospho-beta-D-ribosylamine + L-glutamate + diphosphate = 5-phospho-alpha-D-ribose 1-diphosphate + L-glutamine + H2O [RHEA:14905]
Step 2 of 2: phosphoribosylamine--glycine ligase (EC 6.3.4.13). Genes: purD (B0188_09025, A0A1T0AWF4)
  5-phospho-beta-D-ribosylamine + glycine + ATP = N(1)-(5-phospho-beta-D-ribosyl)glycinamide + ADP + phosphate + H(+) [RHEA:17453]

Sub-pathway: N(2)-formyl-N(1)-(5-phospho-D-ribosyl)glycinamide from N(1)-(5-phospho-D-ribosyl)glycinamide (10-formyl THF route)
Step 1 of 1: phosphoribosylglycinamide formyltransferase 1 (EC 2.1.2.2). Genes: purN (B0188_05035, A0A1T0B2M1)
  N(1)-(5-phospho-beta-D-ribosyl)glycinamide + (6R)-10-formyltetrahydrofolate = N(2)-formyl-N(1)-(5-phospho-beta-D-ribosyl)glycinamide + (6S)-5,6,7,8-tetrahydrofolate + H(+) [RHEA:15053]

Sub-pathway: 5-amino-1-(5-phospho-D-ribosyl)imidazole from N(2)-formyl-N(1)-(5-phospho-D-ribosyl)glycinamide
Step 1 of 2: phosphoribosylformylglycinamidine synthase (EC 6.3.5.3). Genes: purL (B0188_06225, A0A1T0B014)
  N(2)-formyl-N(1)-(5-phospho-beta-D-ribosyl)glycinamide + L-glutamine + ATP + H2O = 2-formamido-N(1)-(5-O-phospho-beta-D-ribosyl)acetamidine + L-glutamate + ADP + phosphate + H(+) [RHEA:17129]
Step 2 of 2: phosphoribosylformylglycinamidine cyclo-ligase (EC 6.3.3.1). Genes: purM (B0188_05030, A0A1T0B2E0)
  2-formamido-N(1)-(5-O-phospho-beta-D-ribosyl)acetamidine + ATP = 5-amino-1-(5-phospho-beta-D-ribosyl)imidazole + ADP + phosphate + H(+) [RHEA:23032]

Sub-pathway: 5-amino-1-(5-phospho-D-ribosyl)imidazole-4-carboxylate from 5-amino-1-(5-phospho-D-ribosyl)imidazole (N5-CAIR route)
Step 1 of 2: 5-(carboxyamino)imidazole ribonucleotide synthase (EC 6.3.4.18). Genes: purK (B0188_09495, A0A1T0AVZ5)
  5-amino-1-(5-phospho-beta-D-ribosyl)imidazole + hydrogencarbonate + ATP = 5-carboxyamino-1-(5-phospho-D-ribosyl)imidazole + ADP + phosphate + 2 H(+) [RHEA:19317]
Step 2 of 2: 5-(carboxyamino)imidazole ribonucleotide mutase (EC 5.4.99.18). Genes: purE (B0188_09500, A0A1T0AWB9)
  5-carboxyamino-1-(5-phospho-D-ribosyl)imidazole + H(+) = 5-amino-1-(5-phospho-D-ribosyl)imidazole-4-carboxylate [RHEA:13193]

Sub-pathway: 5-amino-1-(5-phospho-D-ribosyl)imidazole-4-carboxamide from 5-amino-1-(5-phospho-D-ribosyl)imidazole-4-carboxylate
Step 1 of 2: phosphoribosylaminoimidazolesuccinocarboxamide synthase (EC 6.3.2.6). Genes: purC (B0188_09725, A0A1T0AVU5)
  5-amino-1-(5-phospho-D-ribosyl)imidazole-4-carboxylate + L-aspartate + ATP = (2S)-2-[5-amino-1-(5-phospho-beta-D-ribosyl)imidazole-4-carboxamido]succinate + ADP + phosphate + 2 H(+) [RHEA:22628]
Step 2 of 2: adenylosuccinate lyase (EC 4.3.2.2). Genes: B0188_06245 (A0A1T0AZR7)
  N(6)-(1,2-dicarboxyethyl)-AMP = fumarate + AMP [RHEA:16853]
  (2S)-2-[5-amino-1-(5-phospho-beta-D-ribosyl)imidazole-4-carboxamido]succinate = 5-amino-1-(5-phospho-beta-D-ribosyl)imidazole-4-carboxamide + fumarate [RHEA:23920]

Pathway: IMP biosynthesis via de novo pathway (purine metabolism) in Pasteurella felis.
